Pathway: Valine, leucine and isoleucine biosynthesis - Enterobacter cancerogenus
KEGG pathway ecan00290
Organism: Enterobacter cancerogenus (Prokaryotes > Bacteria > Enterobacteria > Enterobacter)
Genes are placed on KEGG's reference pathway by orthology. The organism may not use every step.
Class: Metabolism > Amino acid metabolism

Valine/isoleucine biosynthesis, pyruvate => valine / 2-oxobutanoate => isoleucine (module M00019, complete in this genome)
(1) Pyruvate => (S)-2-Acetolactate. (S)-2-Acetolactate + CO2 <=> 2 Pyruvate (R00226, EC 2.2.1.6). Catalysed by acetolactate synthase I/II/III large subunit: ilvB (CWI88_00140), CWI88_03920, alsS (CWI88_16640), CWI88_18575, CWI88_22040; acetolactate synthase I/III small subunit: CWI88_00145, CWI88_18570; acetolactate synthase II small subunit: CWI88_22035.
(2) (S)-2-Acetolactate <=> 3-Hydroxy-3-methyl-2-oxobutanoic acid (R05071, EC 1.1.1.86). Catalysed by ketol-acid reductoisomerase: CWI88_22010.
(3) 3-Hydroxy-3-methyl-2-oxobutanoic acid <=> (R)-2,3-Dihydroxy-3-methylbutanoate. (R)-2,3-Dihydroxy-3-methylbutanoate + NADP+ <=> 3-Hydroxy-3-methyl-2-oxobutanoic acid + NADPH + H+ (R04440, EC 1.1.1.86). Catalysed by ketol-acid reductoisomerase: CWI88_22010.
Alternative to steps 2-3: (S)-2-Acetolactate => (R)-2,3-Dihydroxy-3-methylbutanoate. (R)-2,3-Dihydroxy-3-methylbutanoate + NADP+ <=> (S)-2-Acetolactate + NADPH + H+ (R04439, EC 1.1.1.86). Catalysed by ketol-acid reductoisomerase: CWI88_22010.
(4) (R)-2,3-Dihydroxy-3-methylbutanoate => 3-Methyl-2-oxobutanoic acid. (R)-2,3-Dihydroxy-3-methylbutanoate <=> 3-Methyl-2-oxobutanoic acid + H2O (R04441, EC 4.2.1.9). Catalysed by dihydroxy-acid dehydratase: CWI88_22025.
(5) 3-Methyl-2-oxobutanoic acid => L-Valine. L-Valine + 2-Oxoglutarate <=> 3-Methyl-2-oxobutanoic acid + L-Glutamate (R01214, EC 2.6.1.42). Catalysed by branched-chain amino acid aminotransferase: CWI88_22030.
(6) New starting compound: 2-Oxobutanoate => (S)-2-Aceto-2-hydroxybutanoate. Pyruvate + 2-Oxobutanoate <=> (S)-2-Aceto-2-hydroxybutanoate + CO2 (R08648, EC 2.2.1.6). Catalysed by acetolactate synthase I/II/III large subunit: ilvB, CWI88_03920, alsS, CWI88_18575, CWI88_22040; acetolactate synthase I/III small subunit: CWI88_00145, CWI88_18570; acetolactate synthase II small subunit: CWI88_22035.
(7) (S)-2-Aceto-2-hydroxybutanoate <=> (R)-3-Hydroxy-3-methyl-2-oxopentanoate (R05069, EC 1.1.1.86). Catalysed by ketol-acid reductoisomerase: CWI88_22010.
(8) (R)-3-Hydroxy-3-methyl-2-oxopentanoate <=> (R)-2,3-Dihydroxy-3-methylpentanoate. (R)-2,3-Dihydroxy-3-methylpentanoate + NADP+ <=> (R)-3-Hydroxy-3-methyl-2-oxopentanoate + NADPH + H+ (R05068, EC 1.1.1.86). Catalysed by ketol-acid reductoisomerase: CWI88_22010.
(9) (R)-2,3-Dihydroxy-3-methylpentanoate => (S)-3-Methyl-2-oxopentanoic acid. (R)-2,3-Dihydroxy-3-methylpentanoate <=> (S)-3-Methyl-2-oxopentanoic acid + H2O (R05070, EC 4.2.1.9). Catalysed by dihydroxy-acid dehydratase: CWI88_22025.
(10) (S)-3-Methyl-2-oxopentanoic acid => L-Isoleucine. L-Isoleucine + 2-Oxoglutarate <=> (S)-3-Methyl-2-oxopentanoic acid + L-Glutamate (R02199, EC 2.6.1.42). Catalysed by branched-chain amino acid aminotransferase: CWI88_22030.

Leucine biosynthesis, 2-oxoisovalerate => 2-oxoisocaproate (module M00432, complete in this genome)
(1) 3-Methyl-2-oxobutanoic acid + Acetyl-CoA => alpha-Isopropylmalate. alpha-Isopropylmalate + CoA <=> Acetyl-CoA + 3-Methyl-2-oxobutanoic acid + H2O (R01213, EC 2.3.3.13). Catalysed by 2-isopropylmalate synthase: leuA (CWI88_04985), CWI88_18590.
(2) alpha-Isopropylmalate <=> (2R,3S)-3-Isopropylmalate. alpha-Isopropylmalate <=> 2-Isopropylmaleate + H2O (R03968, EC 4.2.1.33). Catalysed by 3-isopropylmalate/(R)-2-methylmalate dehydratase large subunit: leuC (CWI88_18600); 3-isopropylmalate/(R)-2-methylmalate dehydratase small subunit: leuD (CWI88_18605). Then: (2R,3S)-3-Isopropylmalate <=> 2-Isopropylmaleate + H2O (R04001, EC 4.2.1.33). Catalysed by 3-isopropylmalate/(R)-2-methylmalate dehydratase large subunit: leuC; 3-isopropylmalate/(R)-2-methylmalate dehydratase small subunit: leuD.
(3) (2R,3S)-3-Isopropylmalate => 4-Methyl-2-oxopentanoate. (2R,3S)-3-Isopropylmalate + NAD+ <=> (2S)-2-Isopropyl-3-oxosuccinate + NADH + H+ (R04426, EC 1.1.1.85). Catalysed by 3-isopropylmalate dehydrogenase: leuB (CWI88_18595). Then: 4-Methyl-2-oxopentanoate + CO2 <=> (2S)-2-Isopropyl-3-oxosuccinate (R01652). Non-enzymatic.

Isoleucine biosynthesis, pyruvate => 2-oxobutanoate (module M00535, partly present)
(1) Pyruvate => (R)-2-Methylmalate. Reaction R07399. No gene is listed for this step.
(2) (R)-2-Methylmalate => 2-Methylmaleate. (R)-2-Methylmalate <=> 2-Methylmaleate + H2O (R03896, EC 4.2.1.35). Catalysed by 3-isopropylmalate/(R)-2-methylmalate dehydratase large subunit: leuC; 3-isopropylmalate/(R)-2-methylmalate dehydratase small subunit: leuD.
(3) 2-Methylmaleate => D-erythro-3-Methylmalate. 2-Methylmaleate + H2O <=> D-erythro-3-Methylmalate (R03898, EC 4.2.1.35). Catalysed by 3-isopropylmalate/(R)-2-methylmalate dehydratase large subunit: leuC; 3-isopropylmalate/(R)-2-methylmalate dehydratase small subunit: leuD.
(4) D-erythro-3-Methylmalate => 2-Oxobutanoate. 2-Oxobutanoate + CO2 + NADH + H+ <=> D-erythro-3-Methylmalate + NAD+ (R00994, EC 1.1.1.85). Catalysed by 3-isopropylmalate dehydrogenase: leuB.

Further reactions
L-Threonine => 2-Oxobutanoate. L-Threonine <=> 2-Oxobutanoate + Ammonia (R00996, EC 4.3.1.19). Catalysed by threonine dehydratase: CWI88_02845, ilvA (CWI88_22020).
3-Methyl-2-oxobutanoic acid <=> L-Valine. L-Valine + Pyruvate <=> 3-Methyl-2-oxobutanoic acid + L-Alanine (R01215, EC 2.6.1.66). Catalysed by valine--pyruvate aminotransferase: CWI88_00920; alanine-synthesizing transaminase: CWI88_06760.
L-Leucine <=> 4-Methyl-2-oxopentanoate. L-Leucine + 2-Oxoglutarate <=> 4-Methyl-2-oxopentanoate + L-Glutamate (R01090, EC 2.6.1.42). Catalysed by branched-chain amino acid aminotransferase: CWI88_22030.

Modules complete in this genome
Valine/isoleucine biosynthesis, pyruvate => valine / 2-oxobutanoate => isoleucine (M00019)
Isoleucine biosynthesis, threonine => 2-oxobutanoate => isoleucine (M00570)
Leucine biosynthesis, 2-oxoisovalerate => 2-oxoisocaproate (M00432)
